Organism: Salvia bowleyana
Source: MapMan bin assignment (PLAZA 5.0)

Genes assigned to this bin (3):
- SalBow8G3164
- SalBow6G4470
- SalBow6G4342

MapMan bin: Cell cycle organisation > organellar DNA replication > genome stability maintenance > recombinase (RecA)
Identifier: 13.5.8.1
Parent bin: Cell cycle organisation > organellar DNA replication > genome stability maintenance
